Geranylgeranyldiphosphate biosynthesis II (plastidic)

Organism: Oryza sativa Indica Group
Source: Plant Reactome R-OSI-1119545; GO: geranylgeranyl diphosphate biosynthetic process (GO:0033386)

Inferred computationally, by protein orthology, from the curated rice pathway; names of forms and residue numbers follow that pathway's proteins.

Parent pathway: Secondary metabolism

Steps:

Reaction 1: 3-phosphoshikimate 1-carboxyvinyltransferase
IPPP + FAPP → geranylgeranyl diphosphate + PPi
Compartment: plastid stroma
Catalysed by: 3-phosphoshikimate 1-carboxyvinyltransferase, geranylgeranyl diphosphate synthase activity (EC 2.5.1.29)
Where:
  IPPP = isopentenyl diphosphate(3-)
  FAPP = 2-trans,6-trans-farnesyl diphosphate(3-)
  geranylgeranyl diphosphate = 2-trans,6-trans,10-trans-geranylgeranyl diphosphate
  3-phosphoshikimate 1-carboxyvinyltransferase = any of BGIOSGA031086, BGIOSGA000861

Participating genes (2): BGIOSGA000861, BGIOSGA031086